EMBL GEMs Desulfonatronovibrio magnus AHT22: Transport, Outer Membrane Porin
Organism: Desulfonatronovibrio magnus AHT22
55 reactions and 2 genes.
The model file names no subsystems; reactions are grouped by the subsystem or pathway that their identifiers have in BiGG, VMH, KEGG or MetaCyc, so a group may be only a fragment of its pathway.

1. LalaDgluMdap (tripeptide) transport via diffusion (extracellular to periplasm) (3PEPTtex)
   L-alanine-D-glutamate-meso-2,6-diaminoheptanedioate [extracellular space] <=> L-alanine-D-glutamate-meso-2,6-diaminoheptanedioate [periplasm]

2. Acetate transport via diffusion (extracellular to periplasm) (ACtex)
   Acetate [extracellular space] <=> Acetate [periplasm]
   Genes: WP_045210660.1

3. D-alanyl-D-alanine (DalaDala) transport via diffusion (extracellular to periplasm) (ALAALAtex)
   D-Alanyl-D-alanine [extracellular space] <=> D-Alanyl-D-alanine [periplasm]

4. GlcNAc-anhMurNAc transport via diffusion (extracellular to periplasm) (ANHGMtex)
   N-Acetyl-D-glucosamine(anhydrous)N-Acetylmuramic acid [extracellular space] <=> N-Acetyl-D-glucosamine(anhydrous)N-Acetylmuramic acid [periplasm]

5. L-asparagine transport via diffusion (extracellular to periplasm) (ASNtex)
   L-Asparagine [extracellular space] <=> L-Asparagine [periplasm]

6. Arsenite transport via diffusion (extracellular to periplasm) (ASO3tex)
   Arsenite [extracellular space] <=> Arsenite [periplasm]

7. Butyrate transport via diffusion (extracellular to periplasm) (BUTtex)
   Butyrate (n-C4:0) [extracellular space] <=> Butyrate (n-C4:0) [periplasm]
   Genes: WP_045210660.1

8. Calcium (Ca+2) transport via diffusion (extracellular to periplasm) (CA2tex), EC 3.6.3.8
   Calcium [extracellular space] <=> Calcium [periplasm]
   Genes: WP_045210660.1

9. Cadmium (Cd+2) transport via diffusion (extracellular to periplasm) (CD2tex)
   Cadmium [extracellular space] <=> Cadmium [periplasm]
   Genes: WP_045210660.1

10. L-Cysteinylglycine transport via diffusion (extracellular to periplasm) (CGLYtex)
   Cys-Gly [extracellular space] <=> Cys-Gly [periplasm]

11. Choline transport via diffusion (extracellular to periplasm) (CHLtex)
   Choline [extracellular space] <=> Choline [periplasm]

12. Chloride (Cl-1) transport via diffusion (extracellular to periplasm) (CLtex)
   Chloride [extracellular space] <=> Chloride [periplasm]
   Genes: WP_045210660.1

13. CO2 transport via diffusion (extracellular to periplasm) (CO2tex)
   CO2 [extracellular space] <=> CO2 [periplasm]
   Genes: WP_045210660.1

14. Cobalt (Co+2) transport via diffusion (extracellular to periplasm) (COBALT2tex)
   Co2+ [extracellular space] <=> Co2+ [periplasm]
   Genes: WP_045210660.1

15. Copper (Cu+2) transport via diffusion (extracellular to periplasm) (CU2tex)
   Cu2+ [extracellular space] <=> Cu2+ [periplasm]
   Genes: WP_045210660.1

16. Decanoate transport via diffusion (extracellular to periplasm) (DCAtex)
   Decanoate (n-C10:0) [extracellular space] <=> Decanoate (n-C10:0) [periplasm]

17. Ethanol transport via diffusion (extracellular to periplasm) (ETOHtex)
   Ethanol [extracellular space] <=> Ethanol [periplasm]
   Genes: WP_045210660.1

18. Iron (II) transport via diffusion (extracellular to periplasm) (FE2tex)
   Fe2+ [extracellular space] <=> Fe2+ [periplasm]
   Genes: WP_045210660.1

19. Iron (III) transport via diffusion (extracellular to periplasm) (FE3tex)
   Fe3+ [extracellular space] <=> Fe3+ [periplasm]
   Genes: WP_045210660.1

20. Formate transport via diffusion (extracellular to periplasm) (FORtex)
   Formate [extracellular space] <=> Formate [periplasm]
   Genes: WP_045210660.1

21. Glycero-3-phosphoethanolamine transport via diffusion (extracellular to periplasm) (G3PEtex)
   Sn-Glycero-3-phosphoethanolamine [extracellular space] <=> Sn-Glycero-3-phosphoethanolamine [periplasm]

22. D-glucuronat transport via diffusion (extracellular to periplasm) (GLCURtex)
   D-Glucuronate [extracellular space] <=> D-Glucuronate [periplasm]
   Genes: WP_045210660.1

23. L-glutamine transport via diffusion (extracellular to periplasm) (GLNtex)
   L-Glutamine [extracellular space] <=> L-Glutamine [periplasm]

24. Glycolate transport via diffusion (extracellular to periplasm) (GLYCLTtex)
   Glycolate [extracellular space] <=> Glycolate [periplasm]

25. Glycerol transport via diffusion (extracellular to periplasm) (GLYCtex)
   Glycerol [extracellular space] <=> Glycerol [periplasm]
   Genes: WP_045210660.1

26. H2O transport via diffusion (extracellular to periplasm) (H2Otex)
   H2O [extracellular space] <=> H2O [periplasm]
   Genes: WP_045210660.1 or WP_045212226.1 (can also be spontaneous)

27. H2s transport via diffusion (extracellular to periplasm) (H2Stex)
   Hydrogen sulfide [extracellular space] <=> Hydrogen sulfide [periplasm]

28. Hydrogen transport via diffusion (extracellular to periplasm) (H2tex)
   H2 [extracellular space] <=> H2 [periplasm]
   Genes: WP_045210660.1

29. Proton transport via diffusion (extracellular to periplasm) (Htex)
   H+ [extracellular space] <=> H+ [periplasm]
   Genes: WP_045210660.1

30. Hypoxanthine transport via diffusion (extracellular to periplasm) (HYXNtex)
   Hypoxanthine [extracellular space] <=> Hypoxanthine [periplasm]
   Genes: WP_045210660.1

31. L-isoleucine transport via diffusion (extracellular to periplasm) (ILEtex)
   L-Isoleucine [extracellular space] <=> L-Isoleucine [periplasm]
   Genes: WP_045210660.1

32. Potassium transport via diffusion (extracellular to periplasm) (Ktex)
   Potassium [extracellular space] <=> Potassium [periplasm]
   Genes: WP_045210660.1

33. L-leucine transport via diffusion (extracellular to periplasm) (LEUtex)
   L-Leucine [extracellular space] <=> L-Leucine [periplasm]
   Genes: WP_045210660.1

34. Methanol transport via diffusion (extracellular to periplasm) (MEOHtex)
   Methanol [extracellular space] <=> Methanol [periplasm]
   Genes: WP_045210660.1

35. Magnesium (Mg+2) transport via diffusion (extracellular to periplasm) (MG2tex)
   Magnesium [extracellular space] <=> Magnesium [periplasm]
   Genes: WP_045210660.1

36. Manganese (Mn+2) transport via diffusion (extracellular to periplasm) (MNtex)
   Mn2+ [extracellular space] <=> Mn2+ [periplasm]
   Genes: WP_045210660.1

37. Methanesulfonate transport via diffusion (extracellular to periplasm) (MSO3tex)
   Methanesulfonate [extracellular space] <=> Methanesulfonate [periplasm]
   Genes: WP_045210660.1

38. Sodium transport via diffusion (extracellular to periplasm) (NAtex)
   Sodium [extracellular space] <=> Sodium [periplasm]
   Genes: WP_045210660.1

39. Ammonia transport via diffusion (extracellular to periplasm) (NH4tex)
   Ammonium [extracellular space] <=> Ammonium [periplasm]
   Genes: WP_045210660.1 (can also be spontaneous)

40. Nickel transport via diffusion (extracellular to periplasm) (NI2tex)
   Nickel [extracellular space] <=> Nickel [periplasm]
   Genes: WP_045210660.1

41. Nitrite transport via diffusion (extracellular to periplasm) (NO2tex)
   Nitrite [extracellular space] <=> Nitrite [periplasm]
   Genes: WP_045210660.1

42. Nitrate transport via diffusion (extracellular to periplasm) (NO3tex)
   Nitrate [extracellular space] <=> Nitrate [periplasm]
   Genes: WP_045210660.1

43. Octanoate transport via diffusion (extracellular to periplasm) (OCTAtex)
   Octanoate (n-C8:0) [extracellular space] <=> Octanoate (n-C8:0) [periplasm]

44. Phosphate transport via diffusion (extracellular to periplasm) (PItex)
   Phosphate [extracellular space] <=> Phosphate [periplasm]
   Genes: WP_045210660.1

45. Propionate transport via diffusion (PPAtex)
   Propionate (n-C3:0) [extracellular space] <=> Propionate (n-C3:0) [periplasm]
   Genes: WP_045210660.1

46. L-proline transport via diffusion (extracellular to periplasm) (PROtex)
   L-Proline [extracellular space] <=> L-Proline [periplasm]

47. Putrescine transport via diffusion (extracellular to periplasm) (PTRCtex)
   Putrescine [extracellular space] <=> Putrescine [periplasm]

48. Pyruvate transport via diffusion (extracellular to periplasm) (PYRtex)
   Pyruvate [extracellular space] <=> Pyruvate [periplasm]
   Genes: WP_045210660.1

49. Sulfite transport via diffusion (extracellular to periplasm) (SO3tex)
   Sulfite [extracellular space] <=> Sulfite [periplasm]
   Genes: WP_045210660.1

50. Sulfate transport via diffusion (extracellular to periplasm) (SO4tex)
   Sulfate [extracellular space] <=> Sulfate [periplasm]
   Genes: WP_045210660.1

51. Thiosulfate transport via diffusion (extracellular to periplasm) (TSULtex)
   Thiosulfate [extracellular space] <=> Thiosulfate [periplasm]
   Genes: WP_045210660.1

52. L-tyrosine transport via diffusion (extracellular to periplasm) (TYRtex)
   L-Tyrosine [extracellular space] <=> L-Tyrosine [periplasm]

53. L-valine transport via diffusion (extracellular to periplasm) (VALtex)
   L-Valine [extracellular space] <=> L-Valine [periplasm]
   Genes: WP_045210660.1

54. L-xylulose transport via diffusion (extracellular to periplasm) (XYLUtex)
   L-Xylulose [extracellular space] <=> L-Xylulose [periplasm]

55. Zinc (Zn+2) transport via diffusion (extracellular to periplasm) (Zn2tex)
   Zinc [extracellular space] <=> Zinc [periplasm]
   Genes: WP_045210660.1